Terpenoid biosynthesis in Orbilia oligospora ATCC 24927

Class: Secondary metabolite biosynthesis. Proteins placed by automatic annotation (unreviewed entries).

Member: 4-hydroxybenzoate polyprenyltransferase (EC 2.5.1.39). Genes: AOL_s00188g102 (G1XQ91)
  an all-trans-polyprenyl diphosphate + 4-hydroxybenzoate = a 4-hydroxy-3-(all-trans-polyprenyl)benzoate + diphosphate [RHEA:44504]
